LPS O-antigen biosynthesis in Pseudomonas thivervalensis

Class: Bacterial outer membrane biogenesis. Proteins placed by automatic annotation (unreviewed entries).

Member: dTDP-4-dehydrorhamnose reductase (EC 1.1.1.133). Genes: rfbD (CEQ51_18715, A0A2Z4ZEG0), CEQ51_25205 (A0A2Z4ZYI4)
  dTDP-beta-L-rhamnose + NADP(+) = dTDP-4-dehydro-beta-L-rhamnose + NADPH + H(+) [RHEA:21796]
